# Integrated stress response (ISR) signaling pathway - Paracoccus sp. Arc7-R13
KEGG pathway parr04156
Organism: Paracoccus sp. Arc7-R13 (Prokaryotes > Bacteria > Alphaproteobacteria > Paracoccus)
Derived from the reference map by orthology, which does not show that the pathway is active here.
Class: Cellular Processes > Cell growth and death

## Genes
- EOJ32_00945: tRNA-Met [K14230]
- EOJ32_07045: tRNA-Met [K14230]
- EOJ32_12430: tRNA-Met [K14230]
- EOJ32_14730: tRNA-Met [K14230]
- EOJ32_15905: tRNA-Met [K14230]
- dnaK (EOJ32_01530): molecular chaperone DnaK [K04043]
- groL (EOJ32_11230): chaperonin GroEL [K04077; EC 5.6.1.7]
- EOJ32_07920: gamma-glutamylcyclotransferase [K07232; EC 4.3.2.7]
- EOJ32_11645: gamma-glutamylcyclotransferase [K07232; EC 4.3.2.7]
